Propanoate metabolism - Tistrella mobilis
KEGG pathway tmo00640
Organism: Tistrella mobilis (Prokaryotes > Bacteria > Alphaproteobacteria > Tistrella)
Projected from a reference pathway through KEGG orthologs, so not all of it need apply to this organism.
Class: Metabolism > Carbohydrate metabolism

## Propanoyl-CoA metabolism, propanoyl-CoA => succinyl-CoA (module M00741, complete in this genome)
1. Propanoyl-CoA => (S)-Methylmalonyl-CoA. ATP + Propanoyl-CoA + HCO3- <=> ADP + Orthophosphate + (S)-Methylmalonyl-CoA (R01859, EC 6.4.1.3). Catalysed by propionyl-CoA carboxylase alpha subunit: TMO_2598; propionyl-CoA carboxylase beta subunit: TMO_2600.
2. (S)-Methylmalonyl-CoA <=> (R)-Methylmalonyl-CoA. (R)-Methylmalonyl-CoA <=> (S)-Methylmalonyl-CoA (R02765, EC 5.1.99.1). Catalysed by methylmalonyl-CoA/ethylmalonyl-CoA epimerase: TMO_1961.
3. (R)-Methylmalonyl-CoA <=> Succinyl-CoA (R00833, EC 5.4.99.2). Catalysed by methylmalonyl-CoA mutase: mutB (TMO_c0831), mutA (TMO_c0832).

## Further reactions
Propanoyl-CoA <=> Propenoyl-CoA. Electron-transferring flavoprotein + Propanoyl-CoA <=> Reduced electron-transferring flavoprotein + Propenoyl-CoA (R04432, EC 1.3.8.1). Catalysed by butyryl-CoA dehydrogenase: mmgC (TMO_2577).
Propenoyl-CoA <=> 3-Hydroxypropionyl-CoA. 3-Hydroxypropionyl-CoA <=> Propenoyl-CoA + H2O (R03045, EC 4.2.1.17). Catalysed by enoyl-CoA hydratase: TMO_3563.
3-Oxopropanoate => Acetyl-CoA. 3-Oxopropanoate + CoA + NAD+ <=> Acetyl-CoA + CO2 + NADH + H+ (R00705, EC 1.2.1.18, 1.2.1.27). Catalysed by malonate-semialdehyde dehydrogenase (acetylating) / methylmalonate-semialdehyde dehydrogenase: mmsA (TMO_1373), TMO_a0560, mmsA (TMO_c0380).
3-Oxopropanoate => Acetyl-CoA. 3-Oxopropanoate + CoA + NADP+ <=> Acetyl-CoA + CO2 + NADPH + H+ (R00706, EC 1.2.1.18). Catalysed by malonate-semialdehyde dehydrogenase (acetylating) / methylmalonate-semialdehyde dehydrogenase: mmsA, TMO_a0560.
Oxaloacetate + Propanoyl-CoA <=> 2-Methylcitrate. 2-Methylcitrate + CoA <=> Propanoyl-CoA + Oxaloacetate + H2O (R00931, EC 2.3.3.5). Catalysed by 2-methylcitrate synthase: prpC (TMO_2414).
2-Methylcitrate => (Z)-But-2-ene-1,2,3-tricarboxylate. 2-Methylcitrate <=> (Z)-But-2-ene-1,2,3-tricarboxylate + H2O (R04424, EC 4.2.1.79). Catalysed by 2-methylcitrate dehydratase: TMO_2413.
(Z)-But-2-ene-1,2,3-tricarboxylate <=> (2S,3R)-3-Hydroxybutane-1,2,3-tricarboxylate. (2S,3R)-3-Hydroxybutane-1,2,3-tricarboxylate <=> (Z)-But-2-ene-1,2,3-tricarboxylate + H2O (R04425, EC 4.2.1.99). Catalysed by aconitate hydratase A / 2-methylisocitrate dehydratase: TMO_3061.
(2S,3R)-3-Hydroxybutane-1,2,3-tricarboxylate <=> Succinate. (2S,3R)-3-Hydroxybutane-1,2,3-tricarboxylate <=> Pyruvate + Succinate (R00409, EC 4.1.3.30). Catalysed by methylisocitrate lyase: prpB (TMO_2415).
Propanoyl-CoA <=> Propionyladenylate. Propionyladenylate + CoA <=> AMP + Propanoyl-CoA (R00926, EC 6.2.1.1). Catalysed by acetyl-CoA synthetase: TMO_0095, TMO_0622, TMO_0846, TMO_1574, TMO_a0524.
Propionyladenylate <=> Propanoate. ATP + Propanoate <=> Diphosphate + Propionyladenylate (R01354, EC 6.2.1.1). Catalysed by acetyl-CoA synthetase: TMO_0095, TMO_0622, TMO_0846, TMO_1574, TMO_a0524.
Propanoyl phosphate <=> Propanoyl-CoA. Propanoyl-CoA + Orthophosphate <=> Propanoyl phosphate + CoA (R00921, EC 2.3.1.8). Catalysed by phosphate acetyltransferase: TMO_2569.
Thiamin diphosphate + 2-Oxobutanoate => 2-(alpha-Hydroxypropyl)thiamine diphosphate. 2-Oxobutanoate + Thiamin diphosphate <=> 2-(alpha-Hydroxypropyl)thiamine diphosphate + CO2 (R10996, EC 1.2.4.4). Catalysed by 2-oxoisovalerate dehydrogenase E1 component subunit alpha: TMO_b0190; 2-oxoisovalerate dehydrogenase E1 component subunit beta: TMO_b0191.
2-(alpha-Hydroxypropyl)thiamine diphosphate + Enzyme N6-(lipoyl)lysine <=> Enzyme N6-(S-propyldihydrolipoyl)lysine + Thiamin diphosphate (R10997, EC 1.2.4.4). Catalysed by 2-oxoisovalerate dehydrogenase E1 component subunit alpha: TMO_b0190; 2-oxoisovalerate dehydrogenase E1 component subunit beta: TMO_b0191.
Enzyme N6-(S-propyldihydrolipoyl)lysine => Enzyme N6-(dihydrolipoyl)lysine + Propanoyl-CoA. Propanoyl-CoA + Enzyme N6-(dihydrolipoyl)lysine <=> CoA + Enzyme N6-(S-propyldihydrolipoyl)lysine (R10998, EC 2.3.1.168). Catalysed by 2-oxoisovalerate dehydrogenase E2 component (dihydrolipoyl transacylase): TMO_b0192.
Enzyme N6-(dihydrolipoyl)lysine => Enzyme N6-(lipoyl)lysine. Enzyme N6-(dihydrolipoyl)lysine + NAD+ <=> Enzyme N6-(lipoyl)lysine + NADH + H+ (R07618, EC 1.8.1.4). Catalysed by dihydrolipoyl dehydrogenase: TMO_1714, TMO_3004, lpdV (TMO_b0193).
Propanoate <=> Propanoyl phosphate. ATP + Propanoate <=> ADP + Propanoyl phosphate (R01353, EC 2.7.2.1). Catalysed by acetate kinase: ackA (TMO_2568).
Propenoyl-CoA => Propanoyl-CoA. Propanoyl-CoA + NADP+ <=> Propenoyl-CoA + NADPH + H+ (R00919, EC 1.3.1.-). Catalysed by acrylyl-CoA reductase (NADPH): yhdH (TMO_1492).
3-Oxopropanoate <=> beta-Alanine. L-Alanine + 3-Oxopropanoate <=> Pyruvate + beta-Alanine (R00907, EC 2.6.1.18). Catalysed by beta-alanine--pyruvate transaminase: TMO_0945, TMO_a0345.
Acetyl-CoA => Malonyl-CoA. ATP + Acetyl-CoA + HCO3- <=> ADP + Orthophosphate + Malonyl-CoA (R00742, EC 6.4.1.2). Catalysed by acetyl-CoA carboxylase, biotin carboxylase subunit: accC (TMO_1151), TMO_c0733; acetyl-CoA carboxylase carboxyl transferase subunit alpha: accA (TMO_0351); acetyl-CoA carboxylase carboxyl transferase subunit beta: accD (TMO_3236); acetyl-CoA carboxylase biotin carboxyl carrier protein: TMO_1152, accB (TMO_c0732), TMO_c0823.
Malonyl-CoA => Acetyl-CoA. Malonyl-CoA <=> Acetyl-CoA + CO2 (R00233, EC 4.1.1.9). Catalysed by malonyl-CoA decarboxylase: TMO_1987.
(S)-Methylmalonate semialdehyde => Propanoyl-CoA. (S)-Methylmalonate semialdehyde + CoA + NAD+ <=> Propanoyl-CoA + CO2 + NADH + H+ (R00935, EC 1.2.1.27). Catalysed by malonate-semialdehyde dehydrogenase (acetylating) / methylmalonate-semialdehyde dehydrogenase: mmsA, TMO_a0560.
Succinate <=> Succinyl-CoA. ATP + Succinate + CoA <=> ADP + Orthophosphate + Succinyl-CoA (R00405, EC 6.2.1.5). Catalysed by succinyl-CoA synthetase alpha subunit: sucD (TMO_3007); succinyl-CoA synthetase beta subunit: sucC (TMO_3008).

## Modules complete in this genome
Propanoyl-CoA metabolism, propanoyl-CoA => succinyl-CoA (M00741)
Methylcitrate cycle (M00982)
